7,8-dihydroneopterin triphosphate biosynthesis in Pseudohaemophilus paraphrohaemolyticus

Class: Cofactor biosynthesis. Proteins placed by automatic annotation (unreviewed entries).

Sub-pathway: 7,8-dihydroneopterin triphosphate from GTP
Step 1 of 1: GTP cyclohydrolase I (EC 3.5.4.16). Genes: folE (DPV92_09560, A0A369ZL55)
  GTP + H2O = 7,8-dihydroneopterin 3'-triphosphate + formate + H(+) [RHEA:17473]
